Organism: Minwuia thermotolerans. Proteins placed by automatic annotation (unreviewed entries).

Sub-pathway: L-ectoine from L-aspartate 4-semialdehyde
Step 1 of 3: diaminobutyrate--2-oxoglutarate transaminase (EC 2.6.1.76). Genes: ectB (CVT23_08050, A0A2M9G3N9)
  L-2,4-diaminobutanoate + 2-oxoglutarate = L-aspartate 4-semialdehyde + L-glutamate [RHEA:11160]
Step 2 of 3: diaminobutyrate acetyltransferase (EC 2.3.1.178). Genes: ectA (CVT23_08055, A0A2M9G3R1)
  L-2,4-diaminobutanoate + acetyl-CoA = (2S)-4-acetamido-2-aminobutanoate + CoA + H(+) [RHEA:16901]
Step 3 of 3: ectoine synthase (EC 4.2.1.108). Genes: ectC (CVT23_08045, A0A2M9G3M4)
  (2S)-4-acetamido-2-aminobutanoate = L-ectoine + H2O [RHEA:17281]

Pathway: ectoine biosynthesis (amine and polyamine biosynthesis) in Minwuia thermotolerans.
